Pathway: Lysine degradation - Candidatus Protofrankia datiscae
KEGG pathway fsy00310
Organism: Candidatus Protofrankia datiscae (Prokaryotes > Bacteria > Actinomycetota > Protofrankia)
Genes are placed on KEGG's reference pathway by orthology. The organism may not use every step.
Class: Metabolism > Amino acid metabolism

Reactions:
* (S)-2-Hydroxyglutarate => 2-Oxoglutarate. (S)-2-Hydroxyglutarate + Quinone <=> 2-Oxoglutarate + Hydroquinone (R12217, EC 1.1.5.13). Catalysed by (S)-2-hydroxyglutarate dehydrogenase: FsymDg_1758.
* Crotonoyl-CoA => (S)-3-Hydroxybutanoyl-CoA. (S)-3-Hydroxybutanoyl-CoA <=> Crotonoyl-CoA + H2O (R03026, EC 4.2.1.17). Catalysed by enoyl-CoA hydratase: FsymDg_0931; 3-hydroxyacyl-CoA dehydrogenase / enoyl-CoA hydratase / 3-hydroxybutyryl-CoA epimerase: FsymDg_2076.
* (S)-3-Hydroxybutanoyl-CoA <=> Acetoacetyl-CoA. (S)-3-Hydroxybutanoyl-CoA + NAD+ <=> Acetoacetyl-CoA + NADH + H+ (R01975, EC 1.1.1.35). Catalysed by 3-hydroxyacyl-CoA dehydrogenase / enoyl-CoA hydratase / 3-hydroxybutyryl-CoA epimerase: FsymDg_2076.
* Acetoacetyl-CoA => Acetyl-CoA. 2 Acetyl-CoA <=> CoA + Acetoacetyl-CoA (R00238, EC 2.3.1.9). Catalysed by acetyl-CoA C-acetyltransferase: FsymDg_2075, FsymDg_3822.
* Enzyme N6-(dihydrolipoyl)lysine => Enzyme N6-(lipoyl)lysine. Enzyme N6-(dihydrolipoyl)lysine + NAD+ <=> Enzyme N6-(lipoyl)lysine + NADH + H+ (R07618, EC 1.8.1.4). Catalysed by dihydrolipoyl dehydrogenase: FsymDg_3218.
* 4-Trimethylammoniobutanal => 4-Trimethylammoniobutanoate. 4-Trimethylammoniobutanal + NAD+ + H2O <=> 4-Trimethylammoniobutanoate + NADH + H+ (R03283, EC 1.2.1.3). Catalysed by aldehyde dehydrogenase (NAD+): FsymDg_1887, FsymDg_2027.
